A KEGG organism pathway
Organism: Turicibacter faecis (Prokaryotes > Bacteria > other Bacillota > Turicibacter)
Projected from a reference pathway through KEGG orthologs, so not all of it need apply to this organism.
Only part of this genome's gene assignments is listed here.

Reactions
* trans-3-Chloro-2-propene-1-ol => trans-3-Chloroallyl aldehyde. trans-3-Chloro-2-propene-1-ol + NAD+ <=> trans-3-Chloroallyl aldehyde + NADH + H+ (R05233, EC 1.1.1.1). Catalysed by acetaldehyde dehydrogenase / alcohol dehydrogenase: adhE1 (T23_06490), adhE (T23_19430).
* cis-3-Chloro-2-propene-1-ol => cis-3-Chloroallyl aldehyde. cis-3-Chloro-2-propene-1-ol + NAD+ <=> cis-3-Chloroallyl aldehyde + NADH + H+ (R05234, EC 1.1.1.1). Catalysed by acetaldehyde dehydrogenase / alcohol dehydrogenase: adhE1, adhE.

The pathway described above: Chloroalkane and chloroalkene degradation - Turicibacter faecis
KEGG pathway tfc00625
Class: Metabolism > Xenobiotics biodegradation and metabolism
